L-arginine biosynthesis in Aliivibrio salmonicida LFI1238

Class: Amino-acid biosynthesis. Proteins placed by automatic annotation (unreviewed entries).

Sub-pathway: N(2)-acetyl-L-ornithine from L-glutamate
Step 1 of 4: amino-acid N-acetyltransferase (EC 2.3.1.1). Genes: argA (VSAL_I0685, B6EGF4)
  L-glutamate + acetyl-CoA = N-acetyl-L-glutamate + CoA + H(+) [RHEA:24292]
Step 2 of 4: acetylglutamate kinase (EC 2.7.2.8). Genes: argB (VSAL_I2757, B6EMN7)
  N-acetyl-L-glutamate + ATP = N-acetyl-L-glutamyl 5-phosphate + ADP [RHEA:14629]
Step 3 of 4: N-acetyl-gamma-glutamyl-phosphate reductase (EC 1.2.1.38). Genes: argC (VSAL_I2756, B6EMN6)
  N-acetyl-L-glutamate 5-semialdehyde + phosphate + NADP(+) = N-acetyl-L-glutamyl 5-phosphate + NADPH + H(+) [RHEA:21588]
Step 4 of 4: acetylornithine transaminase (EC 2.6.1.11). Genes: aruC (VSAL_I2733, B6EML3)
  N(2)-acetyl-L-ornithine + 2-oxoglutarate = N-acetyl-L-glutamate 5-semialdehyde + L-glutamate [RHEA:18049]

Sub-pathway: carbamoyl phosphate from bicarbonate
Step 1 of 1: carbamoyl-phosphate synthase (glutamine-hydrolyzing) (EC 6.3.5.5). Genes: carA (VSAL_I0585, B6ENC9)
  hydrogencarbonate + L-glutamine + 2 ATP + H2O = carbamoyl phosphate + L-glutamate + 2 ADP + phosphate + 2 H(+) [RHEA:18633]
  L-glutamine + H2O = L-glutamate + NH4(+) [RHEA:15889]
Step 1 of 1: carbamoyl-phosphate synthase (glutamine-hydrolyzing) (EC 6.3.5.5); carbamoyl-phosphate synthase (ammonia) (EC 6.3.4.16). Genes: carB (VSAL_I0586, B6END0)
  hydrogencarbonate + L-glutamine + 2 ATP + H2O = carbamoyl phosphate + L-glutamate + 2 ADP + phosphate + 2 H(+) [RHEA:18633]
  hydrogencarbonate + NH4(+) + 2 ATP = carbamoyl phosphate + 2 ADP + phosphate + 2 H(+) [RHEA:18029]

Sub-pathway: L-arginine from L-ornithine and carbamoyl phosphate
Step 3 of 3: argininosuccinate lyase (EC 4.3.2.1). Genes: argH (VSAL_I0684, B6EGF3), argHA (VSAL_I2710, B6EM31)
  2-(N(omega)-L-arginino)succinate = fumarate + L-arginine [RHEA:24020]

Not placed at a step:
Other members. Genes: argR (VSAL_I0358, B6EL38)
